# Styrene degradation - Mycolicibacterium rhodesiae
KEGG pathway mrh00643
Organism: Mycolicibacterium rhodesiae (Prokaryotes > Bacteria > Actinomycetota > Mycolicibacterium)
Genes are placed on KEGG's reference pathway by orthology. The organism may not use every step.
Class: Metabolism > Xenobiotics biodegradation and metabolism

[Reactions]
* Homogentisate => 4-Maleylacetoacetate. Homogentisate + Oxygen <=> 4-Maleylacetoacetate (R02519, EC 1.13.11.5). Catalysed by homogentisate 1,2-dioxygenase: MycrhN_0233.
* Acrylic acid => Propenoyl-CoA. Acetyl-CoA + Acrylic acid <=> Acetate + Propenoyl-CoA (R05509, EC 2.8.3.12). Catalysed by glutaconate CoA-transferase, subunit A: MycrhN_2946; glutaconate CoA-transferase, subunit B: MycrhN_2947.
* Acrylonitrile => Acrylamide. Acrylamide <=> Acrylonitrile + H2O (R05379, EC 4.2.1.84). Catalysed by nitrile hydratase subunit alpha: MycrhN_5396; nitrile hydratase subunit beta: MycrhN_5395.
* Acrylamide => Acrylic acid. Acrylic acid + Ammonia <=> Acrylamide + H2O (R05551, EC 3.5.1.4). Catalysed by amidase: MycrhN_1728, MycrhN_2621, MycrhN_3735, MycrhN_3880, MycrhN_4343, MycrhN_5775.
* Phenylacetaldehyde => Phenylacetic acid. Phenylacetaldehyde + NAD+ + H2O <=> Phenylacetic acid + NADH + H+ (R02536, EC 1.2.1.39). Catalysed by phenylacetaldehyde dehydrogenase: MycrhN_3032.
* Phenylacetonitrile => 2-Phenylacetamide. Phenylacetonitrile + H2O <=> 2-Phenylacetamide (R07854, EC 4.2.1.84). Catalysed by nitrile hydratase subunit alpha: MycrhN_5396; nitrile hydratase subunit beta: MycrhN_5395.
* 2-Phenylacetamide => Phenylacetic acid. 2-Phenylacetamide + H2O <=> Phenylacetic acid + Ammonia (R02540, EC 3.5.1.4). Catalysed by amidase: MycrhN_1728, MycrhN_2621, MycrhN_3735, MycrhN_3880, MycrhN_4343, MycrhN_5775.
* Phenylacetonitrile => Phenylacetic acid. Phenylacetonitrile + 2 H2O <=> Phenylacetic acid + Ammonia (R07855, EC 3.5.5.1). Catalysed by nitrilase: MycrhN_6282.
